A KEGG organism pathway
Organism: Metallosphaera javensis (Prokaryotes > Archaea > Thermoproteota > Metallosphaera)
The steps and any description are KEGG's general ones. This genome's genes are matched to them by orthology.

Interactions and regulation (reference wiring, genes placed by orthology):
* Key: -> activation, -| inhibition, => induced expression, =| repressed expression, --- binding, -+- dissociation, ..> indirect effect, -/- lost interaction, ... state change.
* Molybdate/Tungstate is linked to the complex of MjAS7_2724 [wtpC] + MjAS7_2933 [wtpB] + MjAS7_2932 [wtpA] (relation type not given)
* Maltose/Maltodextrin is linked to MjAS7_1180 [msmX] (relation type not given)
* Galactose oligosaccharide/Cyclomaltodextrin/Maltodextrin is linked to MjAS7_1180 [msmX] (relation type not given)
* Melibiose/Raffinose/Isomaltotriose is linked to MjAS7_1180 [msmX] (relation type not given)
* Mannitol/D-Sorbitol is linked to MjAS7_1180 [msmX] (relation type not given)
* Sucrose/Maltose/alpha,alpha-Trehalose is linked to MjAS7_1180 [msmX] (relation type not given)
* alpha,alpha-Trehalose is linked to the complex of MjAS7_2340 [treV] + MjAS7_2341 [treU] + MjAS7_2342 [treT] + MjAS7_2343 [treS] (relation type not given)
* Cellobiose is linked to MjAS7_1180 [msmX] (relation type not given)
* alpha-1,5-L-Arabinobiose/alpha-1,5-L-Arabinotriose/alpha-1,5-L-Arabinotetraose is linked to MjAS7_1180 [msmX] (relation type not given)
* Chitobiose is linked to MjAS7_1180 [msmX] (relation type not given)
* D-Glucose/L-Arabinose is linked to the complex of MjAS7_2217 [glcV] + MjAS7_2218 [glcU] + MjAS7_2219 [glcT] + MjAS7_2215 [glcS]/MjAS7_2222 [glcS] (relation type not given)
* D-Glucose/D-Mannose is linked to MjAS7_1180 [msmX] (relation type not given)
* Biotin is linked to MjAS7_1664 [ecfT]/MjAS7_1928 [ecfT] (relation type not given)

Genes:
* MjAS7_2932: molybdate/tungstate-binding protein WtpA [K15495]
* MjAS7_2933: molybdate/tungstate transport system permease protein WtpB [K15496]
* MjAS7_2724: molybdate/tungstate import ATP-binding protein WtpC [K15497; EC 7.3.2.5, 7.3.2.6]
* MjAS7_1180: trehalose/maltose import ATP-binding protein MalK [K10112; EC 7.5.2.-]
* MjAS7_2343: trehalose/maltose-binding protein MalE [K17311]
* MjAS7_2342: trehalose/maltose transport system permease protein MalF [K17312]
* MjAS7_2341: trehalose/maltose transport system permease protein MalG [K17313]
* MjAS7_2340: trehalose/maltose import ATP-binding protein MalK [K17314]
* MjAS7_2215: glucose ABC transporter, substrate-binding protein [K10196]
* MjAS7_2222: glucose ABC transporter, substrate-binding protein [K10196]
* MjAS7_2219: trehalose/maltose transport system permease protein MalF [K10197]
* MjAS7_2218: trehalose/maltose transport system permease protein MalG [K10198]
* MjAS7_2217: trehalose/maltose import ATP-binding protein MalK [K10199]
* MjAS7_1664: energy-coupling factor transporter transmembrane protein EcfT [K16785]
* MjAS7_1928: energy-coupling factor transporter transmembrane protein EcfT [K16785]

This pathway is ABC transporters - Metallosphaera javensis.
KEGG pathway mjn02010
Class: Environmental Information Processing > Membrane transport
